EMBL GEMs Streptomyces leeuwenhoekii C34 DSM 42122 NRRL B 24963: Anaplerotic Reactions
Organism: Streptomyces leeuwenhoekii C34 DSM 42122 NRRL B 24963
8 reactions and 8 genes.
The model file names no subsystems; reactions are grouped by the subsystem or pathway that their identifiers have in BiGG, VMH, KEGG or MetaCyc, so a group may be only a fragment of its pathway.

1. Isocitrate lyase, EC 4.1.3.1
   Isocitrate -> Glyoxylate + Succinate  (cytosol)
   Genes: WP_029383681.1

2. Malate synthase, EC 2.3.3.9
   Acetyl-CoA + Glyoxylate + H2O -> CoA + H+ + L-Malate  (cytosol)
   Genes: WP_029380852.1

3. Malic enzyme (NAD), EC 1.1.1.39
   L-Malate + NAD+ -> CO2 + NADH + Pyruvate  (cytosol)
   Genes: WP_029383231.1

4. Malic enzyme (NADP), EC 1.1.1.40
   L-Malate + NADP+ -> CO2 + NADPH + Pyruvate  (cytosol)
   Genes: WP_029382098.1 or WP_029383231.1

5. Inorganic diphosphatase, EC 3.6.1.1
   H2O + Diphosphate -> H+ + 2 Phosphate  (cytosol)
   Genes: WP_029381130.1 or WP_029382941.1

6. Inorganic triphosphatase, EC 3.6.1.25
   H2O + Inorganic triphosphate -> H+ + Phosphate + Diphosphate  (cytosol)
   Genes: WP_029382941.1

7. Phosphoenolpyruvate carboxylase, EC 4.1.1.31
   CO2 + H2O + Phosphoenolpyruvate -> H+ + Oxaloacetate + Phosphate  (cytosol)
   Genes: WP_029381544.1

8. Phosphoenolpyruvate carboxykinase, EC 4.1.1.49
   ATP + Oxaloacetate -> ADP + CO2 + Phosphoenolpyruvate  (cytosol)
   Genes: WP_029384176.1